Glyoxylate cycle in Pseudomonas lini

Class: Carbohydrate metabolism. Proteins placed by automatic annotation (unreviewed entries).

Sub-pathway: (S)-malate from isocitrate
Step 2 of 2: malate synthase (EC 2.3.3.9). Genes: glcB (SAMN04490191_1601, A0A0J6K5E5)
  glyoxylate + acetyl-CoA + H2O = (S)-malate + CoA + H(+) [RHEA:18181]
